# Tmem234
Organism: Mus musculus (translated from human by orthology)
Evidence: text mining, prediction, high-throughput screens or automatic expansion of pathway diagrams; not curated as such by hand
Identifier: Q8R1E7
Protein name: Transmembrane protein 234

Text-mined or predicted regulation:
1. Transcription factors without a cited paper, each regulates transcription of Tmem234: Ctcf, Znf263 [PAZAR, DoRothEA confidence D]